Multi-process regulation > Rop-GTPase regulatory system > ROP GTPase effector activities
Oryza sativa ssp. japonica, MapMan bin assignment (PLAZA 5.0)

Identifier: 27.4.5
Parent bin: Multi-process regulation > Rop-GTPase regulatory system
Child terms with annotated genes: Multi-process regulation > Rop-GTPase regulatory system > ROP GTPase effector activities > GTPase effector (RIP) (3); Multi-process regulation > Rop-GTPase regulatory system > ROP GTPase effector activities > GTPase effector (RIC) (4); Multi-process regulation > Rop-GTPase regulatory system > ROP GTPase effector activities > GTPase effector (BDR) (7)

Multi-process regulation > Rop-GTPase regulatory system > ROP GTPase effector activities > GTPase effector (RIP) (3):
- LOC4327411 (interactor of constitutive active ROPs 2, chloroplastic)
- LOC4337660 (interactor of constitutive active ROPs 2, chloroplastic)
- LOC4339309 (interactor of constitutive active ROPs 1)

Multi-process regulation > Rop-GTPase regulatory system > ROP GTPase effector activities > GTPase effector (RIC) (4):
- LOC107278085 (uncharacterized LOC107278085)
- LOC107278727 (CRIB domain-containing protein RIC5)
- LOC4341859 (CRIB domain-containing protein RIC10)
- LOC4343109 (CRIB domain-containing protein RIC7)

Multi-process regulation > Rop-GTPase regulatory system > ROP GTPase effector activities > GTPase effector (BDR) (7):
LOC4333415, LOC4331744, LOC4332365, LOC4338225, LOC4348604, LOC4352639, LOC4343777
